A KEGG organism pathway
Organism: Collinsella stercoris (Prokaryotes > Bacteria > Actinomycetota > Collinsella)
Derived from the reference map by orthology, which does not show that the pathway is active here.

[Reactions]
  Daidzin => Daidzein. Daidzin + H2O <=> Daidzein + beta-D-Glucose (R13051, EC 3.2.1.21). Catalysed by beta-glucosidase: LK434_08555; beta-glucosidase: LK434_07125.
  Genistin => Genistein. Genistin + H2O <=> Genistein + beta-D-Glucose (R13052, EC 3.2.1.21). Catalysed by beta-glucosidase: LK434_08555; beta-glucosidase: LK434_07125.
  Isoquercitrin => Quercetin. Isoquercitrin + H2O <=> Quercetin + beta-D-Glucose (R13065, EC 3.2.1.21). Catalysed by beta-glucosidase: LK434_08555; beta-glucosidase: LK434_07125.
  Naringenin 7-O-beta-D-glucoside => Naringenin. Naringenin 7-O-beta-D-glucoside + H2O <=> Naringenin + beta-D-Glucose (R13081, EC 3.2.1.21). Catalysed by beta-glucosidase: LK434_08555; beta-glucosidase: LK434_07125.

The pathway described above: Degradation of flavonoids - Collinsella stercoris
KEGG pathway cstc00946
Class: Metabolism > Biosynthesis of other secondary metabolites
